Organism: Marmota monax. Proteins placed by automatic annotation (unreviewed entries).

Sub-pathway: dUMP from dCTP (dUTP route)
Step 2 of 2: dUTP diphosphatase (EC 3.6.1.23). Genes: MONAX_5E018370 (A0A5E4C3E0)
  dUTP + H2O = dUMP + diphosphate + H(+) [RHEA:10248]

Pathway: dUMP biosynthesis (pyrimidine metabolism) in Marmota monax.
